Organism: Quercus lobata
Source: MapMan bin assignment (PLAZA 5.0)

Genes assigned to this bin (65):
CPK13, LOC115982092, QL93p2002_0071, QL07p015383, QL11p003649, QL06p024567, LOC115954204, LOC115962933, LOC115965578, LOC115982708, LOC115958976, QL03p039371, QL02p016429, LOC115952194, QL02p082514, LOC115952682, LOC115981340, LOC115955738, CML41, QL01p012231, LOC115973569, LOC115955116, LOC115967753, QL02p012835, LOC115958984,
LOC115963969, LOC115981503, LOC115962627, QL07p003771, LOC115958075, LOC115978912, QL06p041468, LOC115971072, QL01p007438, LOC115987034, QL12p014949, LOC115975396, LOC115967595, LOC115977102, LOC115989695, QL10p004084, LOC115974546, LOC115972133, LOC115979230, LOC115978232, CML30, LOC115974742, LOC115994416, CPK20, QL93p2002_0064,
LOC115953235, LOC115971338, LOC115950648, QL10p048279, LOC115953999, LOC115979231, CPK6, LOC115974744, QL10p014921, LOC115975367, CPK33, LOC115962693, QL10p017202, CDPK9, LOC115959290

MapMan bin: Multi-process regulation > calcium-dependent signalling > calcium sensor (CML)
Identifier: 27.7.2
Parent bin: Multi-process regulation > calcium-dependent signalling
